# Galactose metabolism - Sulfidibacter corallicola
KEGG pathway scor00052
Organism: Sulfidibacter corallicola (Prokaryotes > Bacteria > Acidobacteriota > Sulfidibacter)
Genes are placed on KEGG's reference pathway by orthology. The organism may not use every step.
Class: Metabolism > Carbohydrate metabolism

Galactose degradation, Leloir pathway, galactose => alpha-D-glucose-1P (module M00632, complete in this genome)
1) D-Galactose <=> alpha-D-Galactose (R10619, EC 5.1.3.3). Catalysed by aldose 1-epimerase: J3U87_29390.
2) alpha-D-Galactose => alpha-D-Galactose 1-phosphate. ATP + alpha-D-Galactose <=> ADP + alpha-D-Galactose 1-phosphate (R01092, EC 2.7.1.6). Catalysed by galactokinase: J3U87_18495.
3) alpha-D-Galactose 1-phosphate + UDP-glucose <=> UDP-alpha-D-galactose + D-Glucose 1-phosphate. UDP-glucose + alpha-D-Galactose 1-phosphate <=> D-Glucose 1-phosphate + UDP-alpha-D-galactose (R00955, EC 2.7.7.12). Catalysed by UDPglucose--hexose-1-phosphate uridylyltransferase: J3U87_18490.
4) UDP-alpha-D-galactose <=> UDP-glucose. UDP-glucose <=> UDP-alpha-D-galactose (R00291, EC 5.1.3.2). Catalysed by UDP-glucose 4-epimerase: J3U87_22435, J3U87_06745, J3U87_13585, galE (J3U87_15395).

Further reactions
D-Tagatose 6-phosphate <=> D-Tagatose 1,6-bisphosphate. D-Tagatose 6-phosphate + ATP <=> D-Tagatose 1,6-bisphosphate + ADP (R03236, EC 2.7.1.11). Catalysed by 6-phosphofructokinase 1: J3U87_05720.
D-Tagatose 6-phosphate <=> D-Tagatose 1,6-bisphosphate. CTP + D-Tagatose 6-phosphate <=> CDP + D-Tagatose 1,6-bisphosphate (R03237, EC 2.7.1.11). Catalysed by 6-phosphofructokinase 1: J3U87_05720.
D-Tagatose 6-phosphate <=> D-Tagatose 1,6-bisphosphate. UTP + D-Tagatose 6-phosphate <=> UDP + D-Tagatose 1,6-bisphosphate (R03238, EC 2.7.1.11). Catalysed by 6-phosphofructokinase 1: J3U87_05720.
D-Tagatose 6-phosphate <=> D-Tagatose 1,6-bisphosphate. ITP + D-Tagatose 6-phosphate <=> IDP + D-Tagatose 1,6-bisphosphate (R03239, EC 2.7.1.11). Catalysed by 6-phosphofructokinase 1: J3U87_05720.
Lactose => alpha-D-Glucose + D-Galactose. Lactose + H2O <=> alpha-D-Glucose + D-Galactose (R01678, EC 3.2.1.23). Catalysed by beta-galactosidase: J3U87_18500.
alpha-D-Glucose <=> alpha-D-Glucose 6-phosphate. ATP + alpha-D-Glucose <=> ADP + alpha-D-Glucose 6-phosphate (R01786, EC 2.7.1.2). Catalysed by glucokinase: glk (J3U87_04025); glucokinase: J3U87_18800, J3U87_13370.
Galactan => D-Galactose. Galactan + H2O <=> D-Galactose + Galactan (R01105, EC 3.2.1.23). Catalysed by beta-galactosidase: J3U87_18500.
D-Glucose 1-phosphate <=> UDP-glucose. UTP + D-Glucose 1-phosphate <=> Diphosphate + UDP-glucose (R00289, EC 2.7.7.9). Catalysed by UTP--glucose-1-phosphate uridylyltransferase: J3U87_14690.

Modules complete in this genome
Galactose degradation, Leloir pathway, galactose => alpha-D-glucose-1P (M00632)
UDP-Gal biosynthesis, Gal => UDP-Gal (M00554)
